GDP-L-galactose biosynthesis

Organism: Saccharum spontaneum
Source: WildsugarcaneCyc enzyme list, placed on PMN pathways by enzyme name (computationally predicted pathway/genome database)
The source copy stores no step order; order and directions below are inferred from shared metabolites.

Identifier: PWY-5115
Pathway class: GDP-sugar Biosynthesis
Linked pathways: GDP-α-D-mannose -> GDP-mannose biosynthesis; GDP-β-L-galactose -> L-ascorbate biosynthesis I (L-galactose pathway)
Evidence in the reference record: computational

Summary (from the reference record of this pathway):
General Information: GDP-L-galactose is a nucleotide-sugar that is used as biosynthetic precursor of L-galactosyl residues in polysaccharides and oligosaccharides in plants [PMID 15134748, 14991405]. The L-galactosyl residues of cell wall polysaccharides, as well as those of glycoproteins only represent relatively minor components of those compounds, which helps explain the relative scarcity of information available concerning their biosynthesis. Importantly, GDP-L-galactose is also used in L-ascorbate biosynthesis I (L-galactose pathway) in plants. Enzymatic steps: The key enzyme for the conversion of GDP-D-mannose to GDP-L-galactose is the bifunctional GDP-D-mannose 3",5"-epimerase (GME) which catalyzes the reversible, dual epimerization of GDP-D-mannose into both GDP-L-galactose and GDP-L-gulose [PMID 12954627, 16413588].

Reactions in order:
1. GDP-β-L-gulose <=> GDP-α-D-mannose (EC 5.1.3; RXN-7771)
   no enzyme is linked to this step in the database
2. GDP-α-D-mannose <=> GDP-β-L-galactose (EC 5.1.3.18; RXN-1882)
   enzyme: GDP-D-mannose:GDP-L-gulose epimerase, encoded by SSPON.01G0018000-1P, SSPON.01G0018000-2C, SSPON.01G0018000-3D, SSPON.06G0016170-4D, SSPON.06G0016170-1A, SSPON.06G0016170-1P, SSPON.06G0016170-2B, SSPON.06G0016170-3C, SSPON.06G0016180-2C, SSPON.01G0018000-1A

Genes (10): SSPON.01G0018000-1P, SSPON.01G0018000-2C, SSPON.01G0018000-3D, SSPON.06G0016170-4D, SSPON.06G0016170-1A, SSPON.06G0016170-1P, SSPON.06G0016170-2B, SSPON.06G0016170-3C, SSPON.06G0016180-2C, SSPON.01G0018000-1A
